A KEGG organism pathway
Organism: Actinomarinicola tropica (Prokaryotes > Bacteria > Actinomycetota > Actinomarinicola)
Derived from the reference map by orthology, which does not show that the pathway is active here.

## Reaction sequence 1
1. 5-Phospho-alpha-D-ribose 1-diphosphate <=> 1-(5-Phospho-D-ribosyl)-ATP. 1-(5-Phospho-D-ribosyl)-ATP + Diphosphate <=> ATP + 5-Phospho-alpha-D-ribose 1-diphosphate (R01071, EC 2.4.2.17). Catalysed by ATP phosphoribosyltransferase: hisG (GH723_18080).
2. 1-(5-Phospho-D-ribosyl)-ATP => Phosphoribosyl-AMP. 1-(5-Phospho-D-ribosyl)-ATP + H2O <=> Phosphoribosyl-AMP + Diphosphate (R04035, EC 3.6.1.31). Catalysed by phosphoribosyl-AMP cyclohydrolase / phosphoribosyl-ATP pyrophosphohydrolase: hisI (GH723_10580), hisE (GH723_18085).
3. Phosphoribosyl-AMP => 5-(5-Phospho-D-ribosylaminoformimino)-1-(5-phosphoribosyl)-imidazole-4-carboxamide. Phosphoribosyl-AMP + H2O <=> 5-(5-Phospho-D-ribosylaminoformimino)-1-(5-phosphoribosyl)-imidazole-4-carboxamide (R04037, EC 3.5.4.19). Catalysed by phosphoribosyl-AMP cyclohydrolase / phosphoribosyl-ATP pyrophosphohydrolase: hisI, hisE.
4. 5-(5-Phospho-D-ribosylaminoformimino)-1-(5-phosphoribosyl)-imidazole-4-carboxamide <=> N-(5'-Phospho-D-1'-ribulosylformimino)-5-amino-1-(5''-phospho-D-ribosyl)-4-imidazolecarboxamide (R04640, EC 5.3.1.16). Catalysed by phosphoribosyl isomerase A: hisA (GH723_10595).
5. N-(5'-Phospho-D-1'-ribulosylformimino)-5-amino-1-(5''-phospho-D-ribosyl)-4-imidazolecarboxamide => D-erythro-1-(Imidazol-4-yl)glycerol 3-phosphate. N-(5'-Phospho-D-1'-ribulosylformimino)-5-amino-1-(5''-phospho-D-ribosyl)-4-imidazolecarboxamide + L-Glutamine <=> D-erythro-1-(Imidazol-4-yl)glycerol 3-phosphate + 1-(5'-Phosphoribosyl)-5-amino-4-imidazolecarboxamide + L-Glutamate (R04558, EC 4.3.2.10). Catalysed by imidazole glycerol-phosphate synthase subunit HisF: hisF (GH723_10590); imidazole glycerol-phosphate synthase subunit HisH: hisH (GH723_10600).
6. D-erythro-1-(Imidazol-4-yl)glycerol 3-phosphate => 3-(Imidazol-4-yl)-2-oxopropyl phosphate. D-erythro-1-(Imidazol-4-yl)glycerol 3-phosphate <=> 3-(Imidazol-4-yl)-2-oxopropyl phosphate + H2O (R03457, EC 4.2.1.19). Catalysed by imidazoleglycerol-phosphate dehydratase: hisB (GH723_10605).
7. 3-(Imidazol-4-yl)-2-oxopropyl phosphate <=> L-Histidinol phosphate. L-Histidinol phosphate + 2-Oxoglutarate <=> 3-(Imidazol-4-yl)-2-oxopropyl phosphate + L-Glutamate (R03243, EC 2.6.1.9). Catalysed by histidinol-phosphate aminotransferase: hisC (GH723_10610).
8. L-Histidinol phosphate => L-Histidinol. L-Histidinol phosphate + H2O <=> L-Histidinol + Orthophosphate (R03013, EC 3.1.3.15). Catalysed by histidinol-phosphatase: GH723_00155.
9. L-Histidinol => L-Histidinal. L-Histidinol + NAD+ <=> L-Histidinal + NADH + H+ (R03012, EC 1.1.1.23). Catalysed by histidinol dehydrogenase: hisD (GH723_10615).
10. L-Histidinal => L-Histidine. L-Histidinal + H2O + NAD+ <=> L-Histidine + NADH + H+ (R01163, EC 1.1.1.23). Catalysed by histidinol dehydrogenase: hisD.

## Further reactions
  N-Formimino-L-glutamate <=> L-Glutamate. 5-Formiminotetrahydrofolate + L-Glutamate <=> Tetrahydrofolate + N-Formimino-L-glutamate (R02287, EC 2.1.2.5). Catalysed by glutamate formiminotransferase / 5-formyltetrahydrofolate cyclo-ligase: GH723_01895.
  Imidazole-4-acetaldehyde => Imidazole-4-acetate. Imidazole-4-acetaldehyde + NAD+ + H2O <=> Imidazole-4-acetate + NADH + H+ (R04065, EC 1.2.1.3). Catalysed by aldehyde dehydrogenase (NAD+): GH723_01790, GH723_13645, GH723_15090.

The pathway described above: Histidine metabolism - Actinomarinicola tropica
KEGG pathway atq00340
Class: Metabolism > Amino acid metabolism

## Modules complete in this genome
  Histidine biosynthesis, PRPP => histidine (M00026)
